# Streptomycin biosynthesis - Rathayibacter tritici
KEGG pathway rtn00521
Organism: Rathayibacter tritici (Prokaryotes > Bacteria > Actinomycetota > Rathayibacter)
Derived from the reference map by orthology, which does not show that the pathway is active here.
Only part of this genome's gene assignments is listed here.
Class: Metabolism > Biosynthesis of other secondary metabolites

## dTDP-L-Rha biosynthesis, Glc-1P => dTDP-L-Rha (module M00793, complete in this genome)
Step 1: D-Glucose 1-phosphate => dTDP-glucose. dTTP + D-Glucose 1-phosphate <=> Diphosphate + dTDP-glucose (R02328, EC 2.7.7.24). Catalysed by glucose-1-phosphate thymidylyltransferase: A6122_1738.
Step 2: dTDP-glucose => dTDP-4-oxo-6-deoxy-D-glucose. dTDP-glucose <=> dTDP-4-oxo-6-deoxy-D-glucose + H2O (R06513, EC 4.2.1.46). Catalysed by dTDP-glucose 4,6-dehydratase: A6122_1739.
Step 3: dTDP-4-oxo-6-deoxy-D-glucose <=> dTDP-4-dehydro-beta-L-rhamnose (R06514, EC 5.1.3.13). Catalysed by dTDP-4-dehydrorhamnose 3,5-epimerase: A6122_1935.
Step 4: dTDP-4-dehydro-beta-L-rhamnose => dTDP-L-rhamnose. dTDP-L-rhamnose + NADP+ <=> dTDP-4-dehydro-beta-L-rhamnose + NADPH + H+ (R02777, EC 1.1.1.133). Catalysed by dTDP-4-dehydrorhamnose reductase: A6122_1936.

## Further reactions
  D-Glucose 1-phosphate <=> D-Glucose 6-phosphate (R08639, EC 5.4.2.2). Catalysed by phosphoglucomutase: A6122_0532.
  D-Glucose 6-phosphate <=> 1D-myo-Inositol 3-phosphate (R07324, EC 5.5.1.4). Catalysed by myo-inositol-1-phosphate synthase: A6122_0235.
  1D-myo-Inositol 3-phosphate => myo-Inositol. 1D-myo-Inositol 3-phosphate + H2O <=> myo-Inositol + Orthophosphate (R01187, EC 3.1.3.25). Catalysed by myo-inositol-1(or 4)-monophosphatase: A6122_2342.
  D-Glucose => D-Glucose 6-phosphate. ATP + D-Glucose <=> ADP + D-Glucose 6-phosphate (R00299, EC 2.7.1.2). Catalysed by glucokinase: A6122_1104.

## Modules complete in this genome
  dTDP-L-Rha biosynthesis, Glc-1P => dTDP-L-Rha (M00793)
